Organism: Chryseobacterium limigenitum. Proteins placed by automatic annotation (unreviewed entries).

Sub-pathway: GMP from XMP (L-Gln route)
Step 1 of 1: GMP synthase (glutamine-hydrolyzing) (EC 6.3.5.2). Genes: guaA (SAMN05216324_11582, A0A1K2IUV5)
  XMP + L-glutamine + ATP + H2O = GMP + L-glutamate + AMP + diphosphate + 2 H(+) [RHEA:11680]

Pathway: GMP biosynthesis (purine metabolism) in Chryseobacterium limigenitum.
